Polypeptide chain elongation in Marinobacter profundi

Class: Protein biosynthesis. Proteins placed by automatic annotation (unreviewed entries).

Other members. Genes: efp (CLH61_13515, A0A2G1UIM6)
